Organism: Glossina austeni. Proteins placed by automatic annotation (unreviewed entries).

Member: tetrahydrofolate synthase (EC 6.3.2.17). Genes: GAUT008292 (A0A1A9ULF5)
  (6S)-5,6,7,8-tetrahydrofolyl-(gamma-L-Glu)(n) + L-glutamate + ATP = (6S)-5,6,7,8-tetrahydrofolyl-(gamma-L-Glu)(n+1) + ADP + phosphate + H(+) [RHEA:10580]

Pathway: tetrahydrofolylpolyglutamate biosynthesis (cofactor biosynthesis) in Glossina austeni.
